Fatty Acid Degradation in unclassified Clostridiales 6 (metagenomic species pangenome msp_1078)
Subsystem of Gut microbiome atlas model msp_1078, a genome-scale metabolic model of unclassified Clostridiales 6 (metagenomic species pangenome msp_1078). It holds 13 reactions.
The model file names no subsystems; reactions are grouped by the subsystem or pathway that their identifiers have in BiGG, VMH, KEGG or MetaCyc, so a group may be only a fragment of its pathway.

1. Acetyl-CoA:acetyl-CoA C-acetyltransferase, EC 2.3.1.16, 2.3.1.9
   CoA + Acetoacetyl-CoA => 2 Acetyl-CoA  (cytosol)

2. Palmitoyl-CoA:oxygen 2-oxidoreductase, EC 1.3.3.6, 1.3.99.3, 1.3.99.13, 1.3.99.-
   FADH2 + (2E)-Hexadecenoyl-CoA => FAD + Palmitoyl-CoA  (cytosol)

3. (S)-3-Hydroxybutanoyl-CoA:NAD+ oxidoreductase, EC 1.1.1.35, 1.1.1.211
   NADH + H+ + Acetoacetyl-CoA => NAD + (S)-3-Hydroxybutyryl-CoA  (cytosol)

4. (S)-3-Hydroxybutanoyl-CoA hydro-lyase, EC 4.2.1.17
   (S)-3-Hydroxybutyryl-CoA <=> H2O + Crotonyl-CoA  (cytosol)

5. Butanoyl-CoA:oxygen 2-oxidoreductase, EC 1.3.3.6, 1.3.99.2, 1.3.99.3, 1.3.99.-
   Crotonyl-CoA + FADH2 => FAD + Butyryl-CoA  (cytosol)

6. (S)-3-Hydroxybutanoyl-CoA 3-epimerase, EC 5.1.2.3
   (S)-3-Hydroxybutyryl-CoA <=> (R)-3-Hydroxybutanoyl-CoA  (cytosol)

7. Octanoyl-CoA:oxygen 2-oxidoreductase, EC 1.3.3.6, 1.3.99.3, 1.3.99.13, 1.3.99.-
   FADH2 + (2E)-Octenoyl-CoA => FAD + Octanoyl-CoA  (cytosol)

8. Lauroyl-CoA:(acceptor) 2,3-oxidoreductase, EC 1.3.3.6, 1.3.99.3, 1.3.99.13, 1.3.99.-
   FADH2 + (2E)-Dodecenoyl-CoA => FAD + Lauroyl-CoA  (cytosol)

9. Tetradecanoyl-CoA:(acceptor) 2,3-oxidoreductase, EC 1.3.3.6, 1.3.99.3, 1.3.99.13, 1.3.99.-
   FADH2 + (2E)-Tetradecenoyl-CoA => FAD + Myristoyl-CoA  (cytosol)

10. Hexanoyl-CoA:(acceptor) 2,3-oxidoreductase, EC 1.3.3.6, 1.3.99.2, 1.3.99.3, 1.3.99.13, 1.3.99.-
   FADH2 + (2E)-Hexenoyl-CoA => FAD + Hexanoyl-CoA  (cytosol)

11. Decanoyl-CoA:(acceptor) 2,3-oxidoreductase, EC 1.3.3.6, 1.3.99.3, 1.3.99.13, 1.3.99.-
   FADH2 + (2E)-Decenoyl-CoA => FAD + Decanoyl-CoA  (cytosol)

12. primary_alcohol:NAD+ oxidoreductase, EC 1.1.1.1, 1.1.1.71
   NADH + H+ + RCHO => NAD + 1-Alcohol  (cytosol)

13. Rubredoxin:NAD+ oxidoreductase, EC 1.18.1.1, 1.18.1.4
   NAD + Reduced rubredoxin <=> NADH + H+ + Oxidized rubredoxin  (cytosol)